Organism: Agathobacter rectalis ATCC 33656. Proteins placed by automatic annotation (unreviewed entries).

Sub-pathway: phosphatidylglycerol from CDP-diacylglycerol
Step 1 of 2: CDP-diacylglycerol--glycerol-3-phosphate 1-phosphatidyltransferase (EC 2.7.8.5). Genes: EUBREC_1676 (C4Z9X9), EUBREC_3482 (C4ZFD6)
  a CDP-1,2-diacyl-sn-glycerol + sn-glycerol 3-phosphate = a 1,2-diacyl-sn-glycero-3-phospho-(1'-sn-glycero-3'-phosphate) + CMP + H(+) [RHEA:12593]

Pathway: phosphatidylglycerol biosynthesis (phospholipid metabolism) in Agathobacter rectalis ATCC 33656.
